L-leucine biosynthesis in Companilactobacillus nuruki

Class: Amino-acid biosynthesis. Proteins placed by automatic annotation (unreviewed entries).

Sub-pathway: L-leucine from 3-methyl-2-oxobutanoate
Step 4 of 4: branched-chain-amino-acid transaminase (EC 2.6.1.42). Genes: CBP76_04720 (A0A2N7AV79)
  L-leucine + 2-oxoglutarate = 4-methyl-2-oxopentanoate + L-glutamate [RHEA:18321]
  L-isoleucine + 2-oxoglutarate = (S)-3-methyl-2-oxopentanoate + L-glutamate [RHEA:24801]
  L-valine + 2-oxoglutarate = 3-methyl-2-oxobutanoate + L-glutamate [RHEA:24813]
